Organism: Granulibacter bethesdensis CGDNIH1. Proteins placed by automatic annotation (unreviewed entries).

Sub-pathway: D-glyceraldehyde 3-phosphate and glycerone phosphate from D-glucose
Step 2 of 4: glucose-6-phosphate isomerase (EC 5.3.1.9). Genes: tal (GbCGDNIH1_0855, Q0BTU9)
  alpha-D-glucose 6-phosphate = beta-D-fructose 6-phosphate [RHEA:11816]

Sub-pathway: pyruvate from D-glyceraldehyde 3-phosphate
Step 3 of 5: phosphoglycerate mutase (2,3-diphosphoglycerate-dependent) (EC 5.4.2.11); phosphoglycerate mutase (2,3-diphosphoglycerate-independent) (EC 5.4.2.12). Genes: gpmI (GbCGDNIH1_1712, Q0BRE2)
  (2R)-2-phosphoglycerate = (2R)-3-phosphoglycerate [RHEA:15901]
Step 5 of 5: pyruvate kinase (EC 2.7.1.40). Genes: GbCGDNIH1_0363 (Q0BV91)
  pyruvate + ATP = phosphoenolpyruvate + ADP + H(+) [RHEA:18157]

Pathway: glycolysis (carbohydrate degradation) in Granulibacter bethesdensis CGDNIH1.
